Organism: Nitrincola nitratireducens. Proteins placed by automatic annotation (unreviewed entries).

Sub-pathway: pyridoxine 5'-phosphate from D-erythrose 4-phosphate
Step 3 of 5: phosphoserine transaminase (EC 2.6.1.52). Genes: serC (D791_01431, W9UWP0)
  O-phospho-L-serine + 2-oxoglutarate = 3-phosphooxypyruvate + L-glutamate [RHEA:14329]
  4-(phosphooxy)-L-threonine + 2-oxoglutarate = (R)-3-hydroxy-2-oxo-4-phosphooxybutanoate + L-glutamate [RHEA:16573]
Step 4 of 5: 4-hydroxythreonine-4-phosphate dehydrogenase (EC 1.1.1.262). Genes: pdxA1 (D791_00034, W9UZL8)
  4-(phosphooxy)-L-threonine + NAD(+) = 3-amino-2-oxopropyl phosphate + CO2 + NADH [RHEA:32275]
Step 5 of 5: pyridoxine 5'-phosphate synthase (EC 2.6.99.2). Genes: pdxJ (D791_01347, W9UWW8)
  3-amino-2-oxopropyl phosphate + 1-deoxy-D-xylulose 5-phosphate = pyridoxine 5'-phosphate + phosphate + 2 H2O + H(+) [RHEA:15265]

Pathway: pyridoxine 5'-phosphate biosynthesis (cofactor biosynthesis) in Nitrincola nitratireducens.
